Pyrimidine biosynthesis in Ensifer adhaerens Casida A

Genome GCF_000697965.2 (Alphaproteobacteria); 10 of 10 orthologous groups present.

- PyrB, Asparta (COG0540; Hte carbamoyltransferase, catalytic subunit): FA04_RS05230 (WP_034795379.1, 313 aa)
- PyrC, Dihydroorotase (COG0418; EC 3.5.2.3): FA04_RS00550 (WP_034797236.1, 345 aa)
- AllB, Dihydroorotase (COG0044; EC 3.5.2.3): FA04_RS05225 (WP_034795376.1, 430 aa), FA04_RS11380 (WP_034792147.1, 455 aa), FA04_RS13060 (WP_034794120.1, 484 aa)
- PyrD, Dihydroorotate dehydrogenase (COG0167; EC 1.3.5.2): FA04_RS00920 (WP_034797105.1, 361 aa), FA04_RS13025 (WP_034794108.1, 437 aa)
- PyrE, Orotate phosphoribosyltransferase (COG0461; EC 2.4.2.10): FA04_RS00555 (WP_034797234.1, 230 aa)
- PyrF, Orotidine-5'-phosphate decarboxylase (COG0284; EC 4.1.1.23): FA04_RS19445 (WP_034804475.1, 234 aa)
- Adk, Adenylate kinase (COG0563; EC 2.7.4.3): FA04_RS05610 (WP_034795582.1, 192 aa), FA04_RS06085 (WP_034795798.1, 196 aa)
- PyrH, Uridylate kinase (COG0528; EC 2.7.4.22): FA04_RS06330 (WP_034796706.1, 240 aa)
- Ndk, Nucleoside diphosphate kinase (COG0105; EC 2.7.4.6): FA04_RS04465 (WP_034803877.1, 140 aa)
- PyrG, CTP synthase (UTP-ammonia lyase) (COG0504; EC 6.3.4.2): FA04_RS05980 (WP_082572995.1, 545 aa)
